MapMan bin: RNA processing > pre-mRNA splicing > U2-type-intron-specific major spliceosome > U2 small nuclear ribonucleoprotein particle (snRNP) > splicing factor 3B complex > component SF3B5
Species: Brassica rapa
Database: MapMan bin assignment (PLAZA 5.0)
Identifier: 16.2.1.2.4.5
Parent bin: RNA processing > pre-mRNA splicing > U2-type-intron-specific major spliceosome > U2 small nuclear ribonucleoprotein particle (snRNP) > splicing factor 3B complex

Genes assigned to this bin (2):
- BraA04t16461Z
- BraA07t28708Z
